EMBL GEMs Bordetella pertussis Tohama I: TCA cycle
Organism: Bordetella pertussis Tohama I
3 reactions and 4 genes.
The model file names no subsystems; reactions are grouped by the subsystem or pathway that their identifiers have in BiGG, VMH, KEGG or MetaCyc, so a group may be only a fragment of its pathway.

- ATP + Bicarbonate + Pyruvate => ADP + H+ + Oxaloacetate + Phosphate in the cytosol. Pyruvate carboxylase (EC 6.4.1.1), encoded by NP_879691.1 and NP_879696.1.
- Nicotinamide adenine dinucleotide + Dihydrolipoamide => H+ + Nicotinamide adenine dinucleotide - reduced + Lipoamide in the cytosol. Pyruvate dehydrogenase (dihydrolipoamide dehydrogenase) reversible (EC 1.8.1.4), encoded by NP_879905.1.
- 2-Oxoglutarate + H+ + Lipoamide <=> CO2 + S Succinyldihydrolipoamide in the cytosol. Oxoglutarate dehydrogenase (lipoamide) (EC 1.2.4.2), encoded by NP_879903.1.